L-glutamate biosynthesis via GLT pathway in Zymoseptoria brevis

Class: Amino-acid biosynthesis. Proteins placed by automatic annotation (unreviewed entries).

Sub-pathway: L-glutamate from 2-oxoglutarate and L-glutamine (NAD(+) route)
Step 1 of 1: glutamate synthase (NADH) (EC 1.4.1.14). Genes: TI39_contig517g00012 (A0A0F4GJ22)
  2 L-glutamate + NAD(+) = L-glutamine + 2-oxoglutarate + NADH + H(+) [RHEA:13753]
